RNA processing > RNA modification > adenosine deamination
Setaria viridis, MapMan bin assignment (PLAZA 5.0)

Identifier: 16.5.1
Parent bin: RNA processing > RNA modification
Child terms with annotated genes: RNA processing > RNA modification > adenosine deamination > tRNA adenosine deaminase (TAD1) (1); RNA processing > RNA modification > adenosine deamination > TAD2-TAD3 tRNA adenosine deaminase complex (2)

RNA processing > RNA modification > adenosine deamination > tRNA adenosine deaminase (TAD1) (1):
LOC117850894

RNA processing > RNA modification > adenosine deamination > TAD2-TAD3 tRNA adenosine deaminase complex (2):
- LOC117834778 (tRNA-specific adenosine deaminase TAD3)
- LOC117838766 (tRNA-specific adenosine deaminase TAD2)
